# Oxidative phosphorylation - Garra rufa (doctor fish)
KEGG pathway grf00190
Organism: Garra rufa (doctor fish) (Eukaryotes > Animals > Fishes > Cypriniformes)
The steps and any description are KEGG's general ones. This genome's genes are matched to them by orthology.
Class: Metabolism > Energy metabolism

## Reactions
  Succinate + Quinone => Fumarate + Hydroquinone. Quinone + Succinate <=> Hydroquinone + Fumarate (R02164, EC 1.3.5.1). Catalysed by succinate dehydrogenase (ubiquinone) flavoprotein subunit: sdha (141290134); succinate dehydrogenase (ubiquinone) iron-sulfur subunit: 141290952, sdhb (141339151); succinate dehydrogenase (ubiquinone) cytochrome b560 subunit: sdhc (141343638); succinate dehydrogenase (ubiquinone) membrane anchor subunit: sdhdb (141284987), sdhda (141335740).
  Ubiquinone + NADH + H+ => Ubiquinol + NAD+. Ubiquinone + NADH + H+ + 4 H+ <=> Ubiquinol + NAD+ + 4 H+ (R11945, EC 7.1.1.2). Catalysed by NADH dehydrogenase (ubiquinone) Fe-S protein 1: ndufs1 (141346806); NADH dehydrogenase (ubiquinone) Fe-S protein 7: ndufs7 (141293855); NADH dehydrogenase (ubiquinone) Fe-S protein 8: ndufs8b (141288773), ndufs8a (141336749); NADH dehydrogenase (ubiquinone) flavoprotein 2: ndufv2 (141344385), 141344387.
  Ubiquinone + Succinate <=> Ubiquinol + Fumarate (R13223, EC 1.3.5.1). Catalysed by succinate dehydrogenase (ubiquinone) flavoprotein subunit: sdha; succinate dehydrogenase (ubiquinone) iron-sulfur subunit: 141290952, sdhb.

## Other genes on the map
  uqcrfs1 (141331870): ubiquinol-cytochrome c reductase iron-sulfur subunit [K00411; EC 7.1.1.8]
  141345735: ubiquinol-cytochrome c reductase iron-sulfur subunit [K00411; EC 7.1.1.8]
  uqcrc1 (141346338): ubiquinol-cytochrome c reductase core subunit 1 [K00414]
  uqcrc2b (141297723): ubiquinol-cytochrome c reductase core subunit 2 [K00415]
  uqcrc2a (141337965): ubiquinol-cytochrome c reductase core subunit 2 [K00415]
  141346935: cytochrome b-c1 complex subunit 6, mitochondrial-like [K00416]
  uqcrq (141288294): ubiquinol-cytochrome c reductase subunit 8 [K00418]
  141293021: ubiquinol-cytochrome c reductase subunit 9 [K00419]
  uqcr10 (141293107): ubiquinol-cytochrome c reductase subunit 9 [K00419]
  141344672: ubiquinol-cytochrome c reductase subunit 10 [K00420]
  uqcr11 (141344798): ubiquinol-cytochrome c reductase subunit 10 [K00420]
  ppa1b (141326267): inorganic pyrophosphatase [K01507; EC 3.6.1.1]
  ppa2 (141336036): inorganic pyrophosphatase [K01507; EC 3.6.1.1]
  atp5pb (141287188): F-type H+-transporting ATPase subunit b [K02127]
  atp5mc1 (141336721): F-type H+-transporting ATPase subunit c [K02128]
  atp5mc3a (141340372): F-type H+-transporting ATPase subunit c [K02128]
  atp5mc3b (141346649): F-type H+-transporting ATPase subunit c [K02128]
  atp5mf (141318254): F-type H+-transporting ATPase subunit f [K02130]
  atp5f1a (141292235): F-type H+-transporting ATPase subunit alpha [K02132]
  atp5f1b (141293591): F-type H+-transporting ATPase subunit beta [K02133; EC 7.1.2.2]
  atp5f1d (141338688): F-type H+-transporting ATPase subunit delta [K02134]
  atp5f1e (141347699): F-type H+-transporting ATPase subunit epsilon [K02135]
  atp5po (141341003): F-type H+-transporting ATPase subunit O [K02137]
  atp5pd (141344431): F-type H+-transporting ATPase subunit d [K02138]
  atp5mg (141335631): F-type H+-transporting ATPase subunit g [K02140]
  atp6v1h (141344382): V-type H+-transporting ATPase subunit H [K02144]
  atp6v1ab (141300161): V-type H+-transporting ATPase subunit A [K02145; EC 7.1.2.2]
  atp6v1aa (141334531): V-type H+-transporting ATPase subunit A [K02145; EC 7.1.2.2]
  atp6v0d1 (141331988): V-type H+-transporting ATPase subunit d [K02146]
  atp6v1b2a (141295512): (RefSeq) V-type proton ATPase subunit B, kidney isoform [K02147]
  141298854: V-type proton ATPase subunit B, brain isoform-like [K02147]
  141298983: V-type proton ATPase subunit B, brain isoform-like [K02147]
  141299076: V-type proton ATPase subunit B, brain isoform [K02147]
  141299098: V-type proton ATPase subunit B, brain isoform-like [K02147]
  atp6v1c1b (141289695): V-type H+-transporting ATPase subunit C [K02148]
  atp6v1c2 (141295414): V-type H+-transporting ATPase subunit C [K02148]
  atp6v1c1a (141342707): V-type H+-transporting ATPase subunit C [K02148]
  atp6v1d (141295683): V-type H+-transporting ATPase subunit D [K02149]
  atp6v1e1a (141301525): V-type H+-transporting ATPase subunit E [K02150]
  atp6v1f (141333316): V-type H+-transporting ATPase subunit F [K02151]
  atp6v0e1 (141288272): V-type H+-transporting ATPase subunit e [K02153]
  atp6v0e2 (141339231): V-type H+-transporting ATPase subunit e [K02153]
  tcirg1b (141288009): (RefSeq) T cell immune regulator 1, ATPase H+ transporting V0 subunit a3b [K02154]
  atp6v0a2a (141299062): (RefSeq) V-type proton ATPase 116 kDa subunit a 2 isoform X1 [K02154]
  atp6v0a1b (141300105): (RefSeq) V-type proton ATPase 116 kDa subunit a isoform X1 [K02154]
  atp6v0a2b (141335034): (RefSeq) V-type proton ATPase 116 kDa subunit a [K02154]
  atp6v0a1a (141335967): (RefSeq) V-type proton ATPase 116 kDa subunit a isoform X1 [K02154]
  atp6v0cb (141300698): V-type H+-transporting ATPase 16kDa proteolipid subunit [K02155]
  atp6v0ca (141320688): V-type H+-transporting ATPase 16kDa proteolipid subunit [K02155]
  cox10 (141297984): heme o synthase [K02257; EC 2.5.1.141]
  cox11 (141298220): cytochrome c oxidase assembly protein subunit 11 [K02258]
  cox17 (141340890): cytochrome c oxidase assembly protein subunit 17 [K02260]
  cox4i2 (141291020): cytochrome c oxidase subunit 4 [K02263]
  cox4i1l (141300873): cytochrome c oxidase subunit 4 [K02263]
  cox4i1 (141345117): cytochrome c oxidase subunit 4 [K02263]
  cox5bb (141286887): cytochrome c oxidase subunit 5b [K02265]
  cox5ba (141299424): cytochrome c oxidase subunit 5b [K02265]
  cox5b2 (141326100): cytochrome c oxidase subunit 5b [K02265]
  cox6a2 (141292477): cytochrome c oxidase subunit 6a [K02266]
  cox6b1 (141300411): cytochrome c oxidase subunit 6b [K02267]
  cox6b2 (141342536): cytochrome c oxidase subunit 6b [K02267]
  cox6c (141347237): cytochrome c oxidase subunit 6c [K02268]
  141347315: cytochrome c oxidase subunit 6c [K02268]
  cox7a2b (141283594): cytochrome c oxidase subunit 7a [K02270]
  cox7a1 (141284738): cytochrome c oxidase subunit 7a [K02270]
  cox7a2a (141295840): cytochrome c oxidase subunit 7a [K02270]
  cox7a2l (141297866): cytochrome c oxidase subunit 7a [K02270]
  141326435: cytochrome c oxidase subunit 7a [K02270]
  cox7b (141285408): cytochrome c oxidase subunit 7b [K02271]
  cox7c (141335505): cytochrome c oxidase subunit 7c [K02272]
  141283839: cytochrome c oxidase subunit 8 [K02273]
  cox8a (141292707): cytochrome c oxidase subunit 8 [K02273]
  cox8b (141301859): cytochrome c oxidase subunit 8 [K02273]
  atp6v0b (141344000): V-type H+-transporting ATPase 21kDa proteolipid subunit [K03661]
  atp6ap1b (141291210): V-type H+-transporting ATPase S1 subunit [K03662]
  atp6ap1a (141291394): V-type H+-transporting ATPase S1 subunit [K03662]
  ndufs4 (141334688): NADH dehydrogenase (ubiquinone) Fe-S protein 4 [K03937]
  ndufs5 (141290185): NADH dehydrogenase (ubiquinone) Fe-S protein 5 [K03938]
  ndufs6 (141290190): NADH dehydrogenase (ubiquinone) Fe-S protein 6 [K03939]
  ndufa1 (141288931): NADH dehydrogenase (ubiquinone) 1 alpha subcomplex subunit 1 [K03945]
  ndufa2 (141292983): NADH dehydrogenase (ubiquinone) 1 alpha subcomplex subunit 2 [K03946]
  ndufa3 (141342460): NADH dehydrogenase (ubiquinone) 1 alpha subcomplex subunit 3 [K03947]
  coxfa4a (141336427): NADH dehydrogenase (ubiquinone) 1 alpha subcomplex subunit 4 [K03948]
  ndufa4l2a (141341135): NADH dehydrogenase (ubiquinone) 1 alpha subcomplex subunit 4 [K03948]
  141347396: NADH dehydrogenase (ubiquinone) 1 alpha subcomplex subunit 4 [K03948]
  ndufa5 (141333653): NADH dehydrogenase (ubiquinone) 1 alpha subcomplex subunit 5 [K03949]
  141327745: NADH dehydrogenase (ubiquinone) 1 alpha subcomplex subunit 6 [K03950]
  ndufa6 (141343203): NADH dehydrogenase (ubiquinone) 1 alpha subcomplex subunit 6 [K03950]
  ndufa8 (141299504): NADH dehydrogenase (ubiquinone) 1 alpha subcomplex subunit 8 [K03952]
  ndufa10 (141340735): NADH dehydrogenase (ubiquinone) 1 alpha subcomplex subunit 10 [K03954]
  ndufab1b (141325835): NADH dehydrogenase (ubiquinone) 1 alpha/beta subcomplex 1, acyl-carrier protein [K03955]
  ndufab1a (141337210): NADH dehydrogenase (ubiquinone) 1 alpha/beta subcomplex 1, acyl-carrier protein [K03955]
  ndufb2 (141333761): NADH dehydrogenase (ubiquinone) 1 beta subcomplex subunit 2 [K03958]
  ndufb3 (141340915): NADH dehydrogenase (ubiquinone) 1 beta subcomplex subunit 3 [K03959]
  ndufb4 (141300558): NADH dehydrogenase (ubiquinone) 1 beta subcomplex subunit 4 [K03960]
  ndufb5 (141347064): NADH dehydrogenase (ubiquinone) 1 beta subcomplex subunit 5 [K03961]
  ndufb6 (141337262): NADH dehydrogenase (ubiquinone) 1 beta subcomplex subunit 6 [K03962]
  ndufb7 (141337403): NADH dehydrogenase (ubiquinone) 1 beta subcomplex subunit 7 [K03963]
  ndufb8 (141298207): NADH dehydrogenase (ubiquinone) 1 beta subcomplex subunit 8 [K03964]
  ndufb10 (141325006): NADH dehydrogenase (ubiquinone) 1 beta subcomplex subunit 10 [K03966]
  ndufc1 (141287950): NADH dehydrogenase (ubiquinone) 1 subunit C1 [K03967]
  ndufc2 (141284755): NADH dehydrogenase (ubiquinone) 1 subunit C2 [K03968]
  cycsa (141289351): cytochrome c [K08738]
  cycsb (141346910): cytochrome c [K08738]
  ndufb11 (141287419): NADH dehydrogenase (ubiquinone) 1 beta subcomplex subunit 11 [K11351]
  ndufa12 (141333759): NADH dehydrogenase (ubiquinone) 1 alpha subcomplex subunit 12 [K11352]
  ndufa13 (141344291): NADH dehydrogenase (ubiquinone) 1 alpha subcomplex subunit 13 [K11353]

## Modules complete in this genome
  Succinate dehydrogenase (ubiquinone) (M00148)
